Protoporphyrin-IX biosynthesis in Winogradskyella wandonensis

Class: Porphyrin-containing compound metabolism. Proteins placed by automatic annotation (unreviewed entries).

Sub-pathway: 5-aminolevulinate from L-glutamyl-tRNA(Glu)
Step 1 of 2: glutamyl-tRNA reductase (EC 1.2.1.70). Genes: hemA (DFQ05_1506, A0A4R1KRQ1)
  (S)-4-amino-5-oxopentanoate + tRNA(Glu) + NADP(+) = L-glutamyl-tRNA(Glu) + NADPH + H(+) [RHEA:12344]
Step 2 of 2: glutamate-1-semialdehyde 2,1-aminomutase (EC 5.4.3.8). Genes: hemL (DFQ05_2471, A0A4R1KKH7)
  (S)-4-amino-5-oxopentanoate = 5-aminolevulinate [RHEA:14265]

Sub-pathway: coproporphyrinogen-III from 5-aminolevulinate
Step 1 of 4: porphobilinogen synthase (EC 4.2.1.24). Genes: DFQ05_1514 (A0A4R1KT33)
  2 5-aminolevulinate = porphobilinogen + 2 H2O + H(+) [RHEA:24064]
Step 4 of 4: uroporphyrinogen decarboxylase (EC 4.1.1.37). Genes: hemE (DFQ05_1509, A0A4R1KRT4)
  uroporphyrinogen III + 4 H(+) = coproporphyrinogen III + 4 CO2 [RHEA:19865]

Sub-pathway: protoporphyrinogen-IX from coproporphyrinogen-III (AdoMet route)
Step 1 of 1: coproporphyrinogen dehydrogenase (EC 1.3.98.3). Genes: DFQ05_0378 (A0A4R1KUJ9)
  coproporphyrinogen III + 2 S-adenosyl-L-methionine = protoporphyrinogen IX + 2 5'-deoxyadenosine + 2 L-methionine + 2 CO2 [RHEA:15425]

Sub-pathway: protoporphyrin-IX from protoporphyrinogen-IX
Step 1 of 1. Genes: DFQ05_1500 (A0A4R1KU08)
  protoporphyrinogen IX + 3 A = protoporphyrin IX + 3 AH2 [RHEA:62000]
